L-isoleucine biosynthesis in Cohnella terricola

Class: Amino-acid biosynthesis. Proteins placed by automatic annotation (unreviewed entries).

Sub-pathway: 2-oxobutanoate from L-threonine
Step 1 of 1: threonine ammonia-lyase (EC 4.3.1.19). Genes: ilvA (FPZ45_09240, A0A559JNK7)
  L-threonine = 2-oxobutanoate + NH4(+) [RHEA:22108]

Sub-pathway: 2-oxobutanoate from pyruvate
Step 1 of 3: (R)-citramalate synthase (EC 2.3.3.21). Genes: FPZ45_00585 (A0A559JW67)
  pyruvate + acetyl-CoA + H2O = (3R)-citramalate + CoA + H(+) [RHEA:19045]

Sub-pathway: L-isoleucine from 2-oxobutanoate
Step 1 of 4: acetolactate synthase (EC 2.2.1.6). Genes: ilvB (FPZ45_16455, A0A559JEI9), ilvN (FPZ45_16460, A0A559JEJ7)
  2 pyruvate + H(+) = (2S)-2-acetolactate + CO2 [RHEA:25249]
Step 2 of 4: ketol-acid reductoisomerase (NADP(+)) (EC 1.1.1.86); ketol-acid reductoisomerase [NAD(P)(+)] (EC 1.1.1.383). Genes: ilvC (FPZ45_16465, A0A559JEI5)
  (2R)-2,3-dihydroxy-3-methylbutanoate + NADP(+) = (2S)-2-acetolactate + NADPH + H(+) [RHEA:22068]
  (2R,3R)-2,3-dihydroxy-3-methylpentanoate + NADP(+) = (S)-2-ethyl-2-hydroxy-3-oxobutanoate + NADPH + H(+) [RHEA:13493]
Step 3 of 4: dihydroxy-acid dehydratase (EC 4.2.1.9). Genes: ilvD (FPZ45_10600, A0A559JLF7)
  (2R)-2,3-dihydroxy-3-methylbutanoate = 3-methyl-2-oxobutanoate + H2O [RHEA:24809]
  (2R,3R)-2,3-dihydroxy-3-methylpentanoate = (S)-3-methyl-2-oxopentanoate + H2O [RHEA:27694]
Step 4 of 4: branched-chain-amino-acid transaminase (EC 2.6.1.42). Genes: FPZ45_12290 (A0A559JIN3)
  L-isoleucine + 2-oxoglutarate = (S)-3-methyl-2-oxopentanoate + L-glutamate [RHEA:24801]
  L-valine + 2-oxoglutarate = 3-methyl-2-oxobutanoate + L-glutamate [RHEA:24813]
  L-leucine + 2-oxoglutarate = 4-methyl-2-oxopentanoate + L-glutamate [RHEA:18321]
